Pathway: Carotenoid biosynthesis - Burkholderia stagnalis
KEGG pathway bstg00906
Organism: Burkholderia stagnalis (Prokaryotes > Bacteria > Betaproteobacteria > Burkholderia)
The steps and any description are KEGG's general ones. This genome's genes are matched to them by orthology.
Class: Metabolism > Metabolism of terpenoids and polyketides

Reactions
* Geranylgeranyl diphosphate => Prephytoene diphosphate. 2 Geranylgeranyl diphosphate <=> Diphosphate + Prephytoene diphosphate (R02065, EC 2.5.1.32). Catalysed by 15-cis-phytoene synthase: WT74_10140.
* Prephytoene diphosphate => 15-cis-Phytoene. Prephytoene diphosphate <=> Diphosphate + 15-cis-Phytoene (R04218, EC 2.5.1.32). Catalysed by 15-cis-phytoene synthase: WT74_10140.
* Prephytoene diphosphate => 15-cis-Phytoene. Prephytoene diphosphate <=> all-trans-Phytoene + Diphosphate (R07270, EC 2.5.1.32). Catalysed by 15-cis-phytoene synthase: WT74_10140.
